# Cytokine-cytokine receptor interaction - Aquarana catesbeiana (American bullfrog)
KEGG pathway acat04060
Organism: Aquarana catesbeiana (American bullfrog) (Eukaryotes > Animals > Amphibians > Anura)
Derived from the reference map by orthology, which does not show that the pathway is active here.
Class: Environmental Information Processing > Signaling molecules and interaction

Cytokines are soluble extracellular proteins or glycoproteins that are crucial intercellular regulators and mobilizers of cells engaged in innate as well as adaptive inflammatory host defenses, cell growth, differentiation, cell death, angiogenesis, and development and repair processes aimed at the restoration of homeostasis. Cytokines are released by various cells in the body, usually in response to an activating stimulus, and they induce responses through binding to specific receptors on the cell surface of target cells. Cytokines can be grouped by structure into different families and their receptors can likewise be grouped.

## Interactions and regulation (reference wiring, genes placed by orthology)
IL6 activates the complex of IL6ST + IL6R.
141107613 [TNF] activates TNFRSF1A.
141121837 [CCL21]/141121840 [CCL21]/141139417 [CCL21] activates ACKR4 and CCR7/CCR10.
141108585 [IL8]/141108599 [IL8] activates 141147230 [CXCR2].
IL11 activates the complex of IL11RA + IL6ST.
IL12B activates the complex of IL12RB2 + IL12RB1.
IL23A activates IL12RB1.
IFNG activates the complex of 141129244 [IFNGR2] + IFNGR1.
141107614 [LTA] activates TNFRSF1A and TNFRSF14.
TNFSF14 activates TNFRSF14 and TNFRSF6B.
FASLG activates TNFRSF6B and FAS.
TGFB1 is linked to the complex of TGFBR1 + TGFBR2/141147306 [TGFBR2] (relation type not given).
TGFB2 is linked to the complex of TGFBR1 + TGFBR2/141147306 [TGFBR2] (relation type not given).
GDF15 is linked to TGFBR2/141147306 [TGFBR2] (relation type not given).
BMP2/141104171 [BMP2] activates the complex of BMPR1A + ACVR2A, the complex of BMPR1A + ACVR2B, the complex of BMPR1A + BMPR2, the complex of ACVR2A + BMPR1B, the complex of BMPR1B + ACVR2B and the complex of BMPR2 + BMPR1B.
BMP4 activates the complex of BMPR1A + ACVR2A, the complex of BMPR1A + ACVR2B, the complex of BMPR1A + BMPR2, the complex of ACVR2A + BMPR1B, the complex of BMPR1B + ACVR2B and the complex of BMPR2 + BMPR1B.
GDF5 activates the complex of BMPR1A + ACVR2A, the complex of BMPR1A + ACVR2B, the complex of BMPR1A + BMPR2, the complex of ACVR2A + BMPR1B, the complex of BMPR1B + ACVR2B and the complex of BMPR2 + BMPR1B.
GDF6 activates the complex of BMPR1A + ACVR2A, the complex of BMPR1A + ACVR2B, the complex of BMPR1A + BMPR2, the complex of ACVR2A + BMPR1B, the complex of BMPR1B + ACVR2B and the complex of BMPR2 + BMPR1B.
141109068 [CXCL10] group (141109068 [CXCL10], 141109084 [CXCL10], 141109100 [CXCL10], 141109116 [CXCL10], 141109132 [CXCL10], 141109870 [CXCL10], 141127418 [CXCL10]) activates 141110029 [CXCR3]/141110668 [CXCR3].
IL15 activates the complex of 141108841 [IL2RG] + IL2RB.
EBI3 activates the complex of IL27RA + IL6ST.
141133035 [IL1B] group (141133035 [IL1B], 141133038 [IL1B], 141133039 [IL1B], 141134662 [IL1B]) activates the complex of IL1RAP + 141127897 [IL1R1]/141127898 [IL1R1] and IL1R2.
TNFSF15 activates TNFRSF6B.
TNFSF10 activates 141111931 [TNFRSF10A_B].
141106485 [GDF2] is linked to ACVR2A and BMPR2 (relation type not given).
BMP10 is linked to ACVR2A and BMPR2 (relation type not given).
INHA is linked to ACVR2A and ACVR2B (relation type not given).
BMP3 is linked to ACVR2B (relation type not given).
GDF7 activates the complex of BMPR1A + ACVR2A, the complex of BMPR1A + ACVR2B, the complex of BMPR1A + BMPR2, the complex of ACVR2A + BMPR1B, the complex of BMPR1B + ACVR2B and the complex of BMPR2 + BMPR1B.
BMP15 activates the complex of BMPR2 + BMPR1B.
141106532 [CXCL13]/141106549 [CXCL13] activates 141110029 [CXCR3]/141110668 [CXCR3] and CXCR5.
CXCL12 activates CXCR4 and ACKR3.
141133448 [CXCL16] activates 141105712 [CXCR6].
CLCF1 activates the complex of CNTFR + 141132721 [LIFR] + IL6ST.
CNTF activates the complex of CNTFR + 141132721 [LIFR] + IL6ST.
CTF1/141148365 [CTF1] activates the complex of 141132721 [LIFR] + IL6ST.
LIF activates the complex of 141132721 [LIFR] + IL6ST.
IL18 activates the complex of IL18RAP + IL18R1.
EDA activates EDAR.
EDA activates EDA2R.
NGF activates NGFR/141145630 [NGFR].
GDF10 is linked to the complex of ACVR1B + ACVR2A (relation type not given).
GDF11 is linked to the complex of TGFBR1 + ACVR2A, the complex of TGFBR1 + ACVR2B, the complex of ACVR1B + ACVR2A and the complex of ACVR1B + ACVR2B (relation type not given).
141141373 [IL17A] activates the complex of IL17RA + IL17RC.
TNFSF11 activates TNFRSF11B and TNFRSF11A.
141134136 [TNFSF12] activates TNFRSF12A.
TNFSF8 activates 141111328 [TNFRSF8].
INHBA is linked to the complex of ACVR1B + ACVR2A and the complex of ACVR1B + ACVR2B (relation type not given).
INHBB is linked to the complex of ACVR1B + ACVR2A, the complex of ACVR1B + ACVR2B, the complex of ACVR1C + ACVR2A and the complex of ACVR1C + ACVR2B (relation type not given).
141101803 [GDF1] is linked to the complex of ACVR1B + ACVR2A, the complex of ACVR1B + ACVR2B, the complex of ACVR1C + ACVR2A and the complex of ACVR1C + ACVR2B (relation type not given).
141101890 [GDF3] is linked to the complex of ACVR1B + ACVR2A, the complex of ACVR1B + ACVR2B, the complex of ACVR1C + ACVR2A and the complex of ACVR1C + ACVR2B (relation type not given).
141105310 [NODAL] group (141105310 [NODAL], 141134031 [NODAL], 141134032 [NODAL], 141134035 [NODAL], 141134036 [NODAL], 141134037 [NODAL], 141134038 [NODAL], 141134039 [NODAL], 141134040 [NODAL], 141134675 [NODAL], 141134676 [NODAL], 141134677 [NODAL], 141134678 [NODAL], 141134679 [NODAL], 141134680 [NODAL], 141134681 [NODAL], 141134682 [NODAL], 141134683 [NODAL], 141134684 [NODAL], 141134685 [NODAL], 141134687 [NODAL], 141134688 [NODAL], 141134689 [NODAL], 141134690 [NODAL], 141134691 [NODAL], 141134692 [NODAL], 141134693 [NODAL], 141134698 [NODAL], 141141196 [NODAL]) is linked to the complex of ACVR1B + ACVR2A, the complex of ACVR1B + ACVR2B, the complex of ACVR1C + ACVR2A and the complex of ACVR1C + ACVR2B (relation type not given).
141146705 [MSTN]/141146706 [MSTN] activates the complex of TGFBR1 + ACVR2B and the complex of ACVR1B + ACVR2B.
BMP5 activates the complex of ACVR2A + ACVRL1/ACVR1, the complex of ACVRL1/ACVR1 + ACVR2B, the complex of BMPR2 + ACVRL1/ACVR1, the complex of BMPR1A + ACVR2A, the complex of BMPR1A + ACVR2B, the complex of BMPR1A + BMPR2, the complex of BMPR1B + ACVR2A, the complex of BMPR1B + ACVR2B and the complex of BMPR2 + BMPR1B.
BMP6 activates the complex of ACVR2A + ACVRL1/ACVR1, the complex of ACVRL1/ACVR1 + ACVR2B, the complex of BMPR2 + ACVRL1/ACVR1, the complex of BMPR1A + ACVR2A, the complex of BMPR1A + ACVR2B, the complex of BMPR1A + BMPR2, the complex of BMPR1B + ACVR2A, the complex of BMPR1B + ACVR2B and the complex of BMPR2 + BMPR1B.
BMP7/141134453 [BMP7] activates the complex of ACVR2A + ACVRL1/ACVR1, the complex of ACVRL1/ACVR1 + ACVR2B, the complex of BMPR2 + ACVRL1/ACVR1, the complex of BMPR1A + ACVR2A, the complex of BMPR1A + ACVR2B, the complex of BMPR1A + BMPR2, the complex of BMPR1B + ACVR2A, the complex of BMPR1B + ACVR2B and the complex of BMPR2 + BMPR1B.
141128165 [BMP8] activates the complex of ACVR2A + ACVRL1/ACVR1, the complex of ACVRL1/ACVR1 + ACVR2B, the complex of BMPR2 + ACVRL1/ACVR1, the complex of BMPR1A + ACVR2A, the complex of BMPR1A + ACVR2B, the complex of BMPR1A + BMPR2, the complex of BMPR1B + ACVR2A, the complex of BMPR1B + ACVR2B and the complex of BMPR2 + BMPR1B.
141139414 [XCL] activates 141145880 [XCR1].
IL10 activates the complex of 141129243 [IL10RB] + IL10RA.
141141363 [IL17F] group (141141363 [IL17F], 141141367 [IL17F], 141141368 [IL17F], 141141369 [IL17F], 141141370 [IL17F], 141141371 [IL17F]) activates the complex of IL17RA + IL17RC.
IL17C activates IL17RE.
CD40LG activates CD40.
GDF9 is linked to the complex of ACVR1B + BMPR2 (relation type not given).
CCL27/CCL28 activates 141116861 [CCR3]/141144757 [CCR3].
141139418 [CCL20]/141141404 [CCL20] activates CCR6.
EPO activates EPOR.
141113749 [GH] activates GHR.
PRL/141110759 [PRL] activates PRLR.
141129994 [IL20]/141129996 [IL20] activates the complex of 141140312 [IL20RA]/141140313 [IL20RA] + IL20RB and IL20RB.
IL26 activates the complex of 141140312 [IL20RA]/141140313 [IL20RA] + 141129243 [IL10RB].
IL16 activates CD4/141105520 [CD4].
AMH is linked to the complex of ACVRL1/ACVR1 + AMHR2 and the complex of BMPR1A + AMHR2 (relation type not given).
LEP activates LEPR.
141107175 [IFNL2_3] activates the complex of 141129243 [IL10RB] + IFNLR1.
IL34 activates CSF1R.

## Genes
141101803: growth differentiation factor 1 [K05495]
141101890: growth differentiation factor 3 [K22672]
IL5RA (141102620): interleukin-5 receptor subunit alpha [K05067]
IL17RC (141102925): interleukin-17 receptor C [K05166]
IL17RE (141102927): LOW QUALITY PROTEIN: interleukin-17 receptor E [K05168]
IL2RB (141103167): interleukin-2 receptor subunit beta isoform X1 [K05069]
CSF2RB (141103173): cytokine receptor common subunit beta isoform X1 [K04738]
FASLG (141103536): tumor necrosis factor ligand superfamily member 6 [K04389]
IL12RB2 (141103791): interleukin-12 receptor subunit beta-2 [K05064]
LEPR (141103801): leptin receptor isoform X1 [K05062]
MPL (141103860): thrombopoietin receptor [K05082]
141104171: bone morphogenetic protein 2 [K21283]
141105310: nodal [K04666]
TNFRSF1A (141105511): LOW QUALITY PROTEIN: tumor necrosis factor receptor superfamily member 1A [K03158]
141105520: uncharacterized protein [K06454]
CD4 (141105521): T-cell surface glycoprotein CD4 [K06454]
GDF15 (141105540): growth/differentiation factor 15 [K05504]
141105712: C-X-C chemokine receptor type 6-like [K04191]
FAS (141106022): tumor necrosis factor receptor superfamily member 6 [K04390]
BMPR1A (141106186): bone morphogenetic protein receptor type-1A [K04673; EC 2.7.11.30]
AMH (141106187): muellerian-inhibiting factor [K04665]
CXCL12 (141106296): stromal cell-derived factor 1 isoform X1 [K10031]
CNTF (141106350): ciliary neurotrophic factor [K05420]
CLCF1 (141106362): cardiotrophin-like cytokine factor 1 [K05421]
GDF10 (141106484): growth/differentiation factor 10 [K22674]
141106485: growth differentiation factor 2 [K05503]
141106532: C-X-C motif chemokine 13 [K10032]
141106549: C-X-C motif chemokine 13 [K10032]
141107175: interferon lambda 2/3 [K22669]
BMP3 (141107203): bone morphogenetic protein 3 [K05496]
BMP15 (141107316): bone morphogenetic protein 15 [K05498]
LTB (141107612): lymphotoxin-beta [K03157]
141107613: tumor necrosis factor superfamily, member 2 [K03156]
141107614: lymphotoxin alpha (TNF superfamily, member 1) [K05468]
TGFB1 (141107742): transforming growth factor beta-1 proprotein [K13375]
IL13RA2 (141107989): interleukin-13 receptor subunit alpha-2 isoform X1 [K05077]
141108005: interleukin-13 receptor subunit alpha-1-like [K05076]
141108006: interleukin-13 receptor subunit alpha-1-like [K05076]
141108007: interleukin-13 receptor subunit alpha-1-like isoform X1 [K05076]
CD40LG (141108040): CD40 ligand [K03161]
IL12RB1 (141108255): interleukin-12 receptor subunit beta-1 isoform X1 [K05063]
EDA2R (141108533): tumor necrosis factor receptor superfamily member 27 [K05163]
141108585: interleukin 8 [K10030]
141108599: interleukin 8 [K10030]
TNFSF15 (141108767): tumor necrosis factor ligand superfamily member 15 [K05478]
TNFSF8 (141108769): tumor necrosis factor ligand superfamily member 8 isoform X1 [K05471]
EDA (141108816): ectodysplasin-A isoform X1 [K05480]
141108841: cytokine receptor common subunit gamma-like [K05070]
141109068: C-X-C motif chemokine 10 [K12671]
141109084: C-X-C motif chemokine 10 [K12671]
141109100: C-X-C motif chemokine 10 [K12671]
141109116: C-X-C motif chemokine 10 [K12671]
141109132: C-X-C motif chemokine 10 [K12671]
BMPR1B (141109847): bone morphogenetic protein receptor type-1B isoform X1 [K13578; EC 2.7.11.30]
141109870: C-X-C motif chemokine 10 [K12671]
141110029: C-X-C chemokine receptor type 3-like isoform X1 [K04188]
141110668: C-X-C chemokine receptor type 3-like [K04188]
141110759: prolactin [K05439]
CXCR5 (141110809): C-X-C chemokine receptor type 5 isoform X1 [K04190]
IL10RA (141110834): interleukin-10 receptor subunit alpha [K05134]
IL11 (141110900): interleukin-11 [K05417]
141110999: uncharacterized protein [K05142]
TNFRSF14 (141111056): tumor necrosis factor receptor superfamily member 14 isoform X1 [K05152]
141111081: uncharacterized protein isoform X1 [K05154]
IL18 (141111120): interleukin-18 [K05482]
141111328: tumor necrosis factor receptor superfamily member 8-like [K05145]
TNFRSF9 (141111425): tumor necrosis factor receptor superfamily member 9 [K05146]
IL17C (141111775): interleukin-17C [K05491]
141111931: uncharacterized protein [K04722]
IL15 (141111961): interleukin-15 isoform X1 [K05433]
IL34 (141112662): interleukin-34 isoform X1 [K22633]
CD40 (141113246): tumor necrosis factor receptor superfamily member 5 isoform X1 [K03160]
EBI3 (141113499): interleukin-27 subunit beta [K24476]
141113749: growth hormone [K05438]
BMP7 (141113884): bone morphogenetic protein 7 [K16621]
TNFRSF6B (141113980): tumor necrosis factor receptor superfamily member 6B [K05143]
NGFR (141114235): tumor necrosis factor receptor superfamily member 16 [K02583]
CCR7 (141114346): C-C chemokine receptor type 7 [K04182]
GDF5 (141114515): growth/differentiation factor 5 [K04664]
CCR10 (141114532): C-C chemokine receptor type 10 [K04182]
RELL1 (141116539): RELT-like protein 1 [K26541]
IL6R (141116796): interleukin-6 receptor subunit alpha [K05055]
141116861: C-C chemokine receptor type 3-like [K04178]
BMP4 (141117488): bone morphogenetic protein 4 [K04662]
141121837: C-C motif chemokine 21 [K16062]
141121840: C-C motif chemokine 21 [K16062]
CCL27 (141121855): C-C motif chemokine 27 [K05513]
IL11RA (141121862): interleukin-11 receptor subunit alpha [K05056]
CNTFR (141121888): ciliary neurotrophic factor receptor subunit alpha [K05059]
RELT (141126882): tumor necrosis factor receptor superfamily member 19L isoform X1 [K05156]
TNFRSF19 (141127193): tumor necrosis factor receptor superfamily member 19 [K05155]
IL17D (141127207): interleukin-17D isoform X1 [K05492]
141127407: inhibin beta C chain [K22688]
141127409: inhibin beta C chain [K22688]
141127418: C-X-C motif chemokine 10 [K12671]
GDF11 (141127464): growth/differentiation factor 11 [K22679]
ACVR1B (141127543): activin receptor type-1B [K13567; EC 2.7.11.30]
ACVRL1 (141127544): activin receptor type-1-like [K04675; EC 2.7.11.30]
TNFSF11 (141127589): tumor necrosis factor ligand superfamily member 11 isoform X1 [K05473]
TNFSF13B (141127731): tumor necrosis factor ligand superfamily member 13B [K05476]
IL18RAP (141127894): interleukin-18 receptor accessory protein isoform X1 [K05174]
IL18R1 (141127895): interleukin-18 receptor 1 [K05173]
141127897: interleukin-1 receptor type 1-like [K04386]
141127898: interleukin-1 receptor type 1-like isoform X1 [K04386]
IL1R2 (141127901): interleukin-1 receptor type 2 isoform X1 [K04387]
EDAR (141127924): tumor necrosis factor receptor superfamily member EDAR isoform X1 [K05162]
141128165: bone morphogenetic protein 8 [K16622]
IFNLR1 (141128282): interferon lambda receptor 1 [K05140]
CSF3R (141128368): granulocyte colony-stimulating factor receptor isoform X1 [K05061]
NGF (141128397): beta-nerve growth factor isoform X1 [K02582]
141128850: interleukin-5 receptor subunit alpha-like isoform X1 [K05066]
141128851: interleukin-5 receptor subunit alpha-like [K05066]
141129240: interferon receptor 2 [K05131]
141129243: interleukin-10 receptor subunit beta-like [K05135]
141129244: interferon gamma receptor 2 [K05133]
141129245: interferon receptor 1 [K05130]
141129384: granulocyte-macrophage colony-stimulating factor receptor subunit alpha-like [K05066]
AMHR2 (141129818): anti-Muellerian hormone type-2 receptor [K04672; EC 2.7.11.30]
IL23A (141129840): interleukin-23 subunit alpha [K05426]
141129994: interleukin 20 [K22667]
141129996: interleukin 20 [K22667]
IL10 (141129997): interleukin-10 [K05443]
IL16 (141131377): pro-interleukin-16 [K22628]
IL17B (141132305): interleukin-17B isoform X1 [K05490]
CXCL14 (141132443): C-X-C motif chemokine 14 [K10033]
RELL2 (141132500): RELT-like protein 2 [K26541]
PRLR (141132519): prolactin receptor [K05081]
CSF1R (141132531): macrophage colony-stimulating factor 1 receptor [K05090; EC 2.7.10.1]
IL12B (141132601): interleukin-12 subunit beta isoform X1 [K05425]
141132721: leukemia inhibitory factor receptor-like [K05058]
141132743: oncostatin M receptor [K05057]
IL17RA (141132764): interleukin-17 receptor A isoform X1 [K05164]
GHR (141132867): growth hormone receptor [K05080]
CCL28 (141132950): C-C motif chemokine 28 isoform X1 [K05513]
BMP10 (141132985): bone morphogenetic protein 10 [K22670]
141133035: interleukin 1 beta [K04519]
141133038: interleukin 1 beta [K04519]
141133039: interleukin 1 beta [K04519]
141133258: interleukin-3 receptor class 2 subunit beta-like isoform X1 [K04738]
EPOR (141133352): erythropoietin receptor [K05079]
IL27RA (141133392): interleukin-27 receptor subunit alpha [K19598]
TNFSF14 (141133446): tumor necrosis factor ligand superfamily member 14 [K05477]
141133448: C-X-C motif chemokine 16 [K10035]
IL6ST (141133454): interleukin-6 receptor subunit beta isoform X1 [K05060]
IL31RA (141133469): interleukin-31 receptor subunit alpha isoform X1 [K22630]
141134031: nodal [K04666]
141134032: nodal [K04666]
141134035: nodal [K04666]
141134036: nodal [K04666]
141134037: nodal [K04666]
141134038: nodal [K04666]
141134039: nodal [K04666]
141134040: nodal [K04666]
141134136: tumor necrosis factor ligand superfamily member 12 [K05474]
141134453: bone morphogenetic protein 7 [K16621]
LEP (141134477): leptin [K05424]
IL26 (141134516): interleukin-26 [K05446]
IFNG (141134517): interferon gamma [K04687]
GDF9 (141134567): growth/differentiation factor 9 [K22673]
141134662: interleukin 1 beta [K04519]
141134675: nodal [K04666]
141134676: nodal [K04666]
141134677: nodal [K04666]
141134678: nodal [K04666]
141134679: nodal [K04666]
141134680: nodal [K04666]
141134681: nodal [K04666]
141134682: nodal [K04666]
141134683: nodal [K04666]
141134684: nodal [K04666]
141134685: nodal [K04666]
141134687: nodal [K04666]
141134688: nodal [K04666]
141134689: nodal [K04666]
141134690: nodal [K04666]
141134691: nodal [K04666]
141134692: nodal [K04666]
141134693: nodal [K04666]
141134698: nodal [K04666]
EPO (141134899): erythropoietin [K05437]
TNFRSF21 (141139299): tumor necrosis factor receptor superfamily member 21 [K05157]
GDF7 (141139326): growth/differentiation factor 7 [K20013]
141139414: C motif chemokine [K05507]
141139417: C-C motif chemokine 21 [K16062]
141139418: C-C motif chemokine 20 [K14625]
IL20RB (141139426): interleukin-20 receptor subunit beta [K05137]
TNFSF10 (141139768): tumor necrosis factor ligand superfamily member 10 [K04721]
IL1RAP (141139861): interleukin-1 receptor accessory protein isoform X1 [K04723]
BMP5 (141140000): bone morphogenetic protein 5 isoform X1 [K04663]
141140312: interleukin 20 receptor alpha [K05136]
141140313: interleukin 20 receptor alpha [K05136]
IFNGR1 (141140315): interferon gamma receptor 1 [K05132]
CCR6 (141140387): C-C chemokine receptor type 6 [K04181]
TGFB2 (141140852): transforming growth factor beta-2 proprotein isoform X1 [K13376]
BMP2 (141140997): bone morphogenetic protein 2 [K21283]
141141196: nodal [K04666]
141141363: interleukin 17F [K05494]
141141367: interleukin 17F [K05494]
141141368: interleukin 17F [K05494]
141141369: interleukin 17F [K05494]
141141370: interleukin 17F [K05494]
141141371: interleukin 17F [K05494]
141141373: interleukin 17A [K05489]
141141404: C-C motif chemokine 20 [K14625]
IL6 (141144411): interleukin-6 [K05405]
TGFBR2 (141144513): TGF-beta receptor type-2 [K04388; EC 2.7.11.30]
ACKR4 (141144571): atypical chemokine receptor 4 [K04186]
INHBA (141144645): inhibin beta A chain [K04667]
TGFBR1 (141144741): TGF-beta receptor type-1 isoform X1 [K04674; EC 2.7.11.30]
141144757: C-C chemokine receptor type 3-like [K04178]
LIF (141144798): leukemia inhibitory factor [K05419]
TNFRSF11A (141144841): tumor necrosis factor receptor superfamily member 11A [K05147]
BMP6 (141144915): bone morphogenetic protein 6 isoform X1 [K16620]
GDF6 (141145379): growth/differentiation factor 6 [K20012]
TNFRSF11B (141145459): tumor necrosis factor receptor superfamily member 11B [K05148]
141145630: tumor necrosis factor receptor superfamily member 16-like isoform X1 [K02583]
141145880: XC chemokine receptor 1 [K04193]
PRL (141145913): prolactin [K05439]
ACVR2B (141145949): activin receptor type-2B [K13596; EC 2.7.11.30]
141146705: growth differentiation factor 8 [K05497]
141146706: growth differentiation factor 8 [K05497]
BMPR2 (141146750): bone morphogenetic protein receptor type-2 [K04671; EC 2.7.11.30]
ACKR3 (141146879): atypical chemokine receptor 3 [K04304]
ACVR1 (141147070): activin receptor type-1 isoform X1 [K04675; EC 2.7.11.30]
ACVR1C (141147071): activin receptor type-1C isoform X1 [K13568; EC 2.7.11.30]
ACVR2A (141147111): activin receptor type-2A isoform X1 [K04670; EC 2.7.11.30]
CXCR4 (141147126): C-X-C chemokine receptor type 4 [K04189]
141147230: C-X-C chemokine receptor type 2-like [K05050]
INHBB (141147262): inhibin beta B chain [K22687]
141147306: TGF-beta receptor type-2 [K04388; EC 2.7.11.30]
INHA (141147810): inhibin alpha chain [K05500]
CTF1 (141147950): cardiotrophin-1 [K24382]
141148365: cardiotrophin 1 [K05422]
TNFRSF12A (141148430): tumor necrosis factor receptor superfamily member 12A [K05149]
IL21R (141148910): interleukin-21 receptor [K05075]
